L-arginine biosynthesis in Natrialba aegyptia DSM 13077

Class: Amino-acid biosynthesis. Proteins placed by automatic annotation (unreviewed entries).

Sub-pathway: carbamoyl phosphate from bicarbonate
Step 1 of 1: carbamoyl-phosphate synthase (glutamine-hydrolyzing) (EC 6.3.5.5). Genes: carA (C480_05736, M0BB83)
  hydrogencarbonate + L-glutamine + 2 ATP + H2O = carbamoyl phosphate + L-glutamate + 2 ADP + phosphate + 2 H(+) [RHEA:18633]
  L-glutamine + H2O = L-glutamate + NH4(+) [RHEA:15889]
Step 1 of 1: carbamoyl-phosphate synthase (glutamine-hydrolyzing) (EC 6.3.5.5); carbamoyl-phosphate synthase (ammonia) (EC 6.3.4.16). Genes: carB (C480_04981, M0BA70)
  hydrogencarbonate + L-glutamine + 2 ATP + H2O = carbamoyl phosphate + L-glutamate + 2 ADP + phosphate + 2 H(+) [RHEA:18633]
  hydrogencarbonate + NH4(+) + 2 ATP = carbamoyl phosphate + 2 ADP + phosphate + 2 H(+) [RHEA:18029]

Sub-pathway: L-arginine from L-ornithine and carbamoyl phosphate
Step 2 of 3: argininosuccinate synthase (EC 6.3.4.5). Genes: argG (C480_09445, M0B7T8)
  L-citrulline + L-aspartate + ATP = 2-(N(omega)-L-arginino)succinate + AMP + diphosphate + H(+) [RHEA:10932]
Step 3 of 3: argininosuccinate lyase (EC 4.3.2.1). Genes: argH (C480_09450, M0B8F6)
  2-(N(omega)-L-arginino)succinate = fumarate + L-arginine [RHEA:24020]

Not placed at a step:
Member: [amino-group carrier protein]-L-2-aminoadipate 6-kinase (EC 2.7.2.17); [amino-group carrier protein]-L-glutamate 6-kinase (EC 2.7.2.19). Genes: lysZ (C480_09470, M0B7U2)
  [amino-group carrier protein]-C-terminal-N-(1,4-dicarboxybutan-1-yl)-L-glutamine + ATP = [amino-group carrier protein]-C-terminal-N-(1-carboxy-5-phosphooxy-5-oxopentan-1-yl)-L-glutamine + ADP [RHEA:41944]
  [amino-group carrier protein]-C-terminal-gamma-(L-glutamyl)-L-glutamate + ATP = [amino-group carrier protein]-C-terminal-gamma-(5-phospho-L-glutamyl)-L-glutamate + ADP [RHEA:52632]
Member: [amino-group carrier protein]-6-phospho-L-2-aminoadipate reductase (EC 1.2.1.103); [amino-group carrier protein]-5-phospho-L-glutamate reductase (EC 1.2.1.106). Genes: argC (C480_09465, M0B6N5)
  [amino-group carrier protein]-C-terminal-N-(1-carboxy-5-oxopentan-1-yl)-L-glutamine + phosphate + NADP(+) = [amino-group carrier protein]-C-terminal-N-(1-carboxy-5-phosphooxy-5-oxopentan-1-yl)-L-glutamine + NADPH + H(+) [RHEA:41948]
  [amino-group carrier protein]-C-terminal-gamma-(L-glutamyl-5-semialdehyde)-L-glutamate + phosphate + NADP(+) = [amino-group carrier protein]-C-terminal-gamma-(5-phospho-L-glutamyl)-L-glutamate + NADPH + H(+) [RHEA:52668]
Member: [amino group carrier protein]-lysine hydrolase (EC 3.5.1.130); [amino group carrier protein]-ornithine hydrolase (EC 3.5.1.132). Genes: lysK (C480_09480, M0BAA0)
  [amino-group carrier protein]-C-terminal-gamma-(L-lysyl)-L-glutamate + H2O = [amino-group carrier protein]-C-terminal-L-glutamate + L-lysine [RHEA:48684]
  [amino-group carrier protein]-C-terminal-gamma-(L-ornithyl)-L-glutamate + H2O = [amino-group carrier protein]-C-terminal-L-glutamate + L-ornithine [RHEA:52676]
Member: [amino-group carrier protein]-gamma-(L-ornithyl)-L-glutamate aminotransferase (EC 2.6.1.124); [amino group carrier protein]-gamma-(L-lysyl)-L-glutamate aminotransferase (EC 2.6.1.118). Genes: lysJ (C480_09475, M0B8G1)
  [amino-group carrier protein]-C-terminal-gamma-(L-ornithyl)-L-glutamate + 2-oxoglutarate = [amino-group carrier protein]-C-terminal-gamma-(L-glutamyl-5-semialdehyde)-L-glutamate + L-glutamate [RHEA:52672]
  [amino-group carrier protein]-C-terminal-gamma-(L-lysyl)-L-glutamate + 2-oxoglutarate = [amino-group carrier protein]-C-terminal-N-(1-carboxy-5-oxopentan-1-yl)-L-glutamine + L-glutamate [RHEA:41952]
